Organism: Castanea mollissima
Source: PlantRegMap (part 1 of 3)

Genes with the motif in their promoter (3844):
augustus_masked-scaffold00008-abinit-gene-0.1, augustus_masked-scaffold00022-abinit-gene-1.5, augustus_masked-scaffold00024-abinit-gene-1.7, augustus_masked-scaffold00024-abinit-gene-1.8, augustus_masked-scaffold00026-abinit-gene-1.0, augustus_masked-scaffold00028-abinit-gene-2.5, augustus_masked-scaffold00043-abinit-gene-1.4, augustus_masked-scaffold00059-abinit-gene-0.2, augustus_masked-scaffold00074-abinit-gene-1.5, augustus_masked-scaffold00081-abinit-gene-1.2, augustus_masked-scaffold00093-abinit-gene-0.0, augustus_masked-scaffold00095-abinit-gene-1.3, augustus_masked-scaffold00098-abinit-gene-1.4, augustus_masked-scaffold00105-abinit-gene-0.3, augustus_masked-scaffold00119-abinit-gene-1.8, augustus_masked-scaffold00123-abinit-gene-1.1, augustus_masked-scaffold00158-abinit-gene-0.15, augustus_masked-scaffold00161-abinit-gene-1.7, augustus_masked-scaffold00169-abinit-gene-1.11, augustus_masked-scaffold00180-abinit-gene-0.1, augustus_masked-scaffold00189-abinit-gene-0.17, augustus_masked-scaffold00193-abinit-gene-0.0, augustus_masked-scaffold00195-abinit-gene-0.0, augustus_masked-scaffold00198-abinit-gene-0.11, augustus_masked-scaffold00209-abinit-gene-0.2,
augustus_masked-scaffold00213-abinit-gene-1.3, augustus_masked-scaffold00216-abinit-gene-1.14, augustus_masked-scaffold00229-abinit-gene-1.3, augustus_masked-scaffold00253-abinit-gene-0.7, augustus_masked-scaffold00272-abinit-gene-0.0, augustus_masked-scaffold00278-abinit-gene-0.10, augustus_masked-scaffold00292-abinit-gene-0.1, augustus_masked-scaffold00306-abinit-gene-0.1, augustus_masked-scaffold00311-abinit-gene-0.1, augustus_masked-scaffold00326-abinit-gene-0.10, augustus_masked-scaffold00329-abinit-gene-0.1, augustus_masked-scaffold00332-abinit-gene-0.15, augustus_masked-scaffold00355-abinit-gene-1.0, augustus_masked-scaffold00358-abinit-gene-0.2, augustus_masked-scaffold00369-abinit-gene-0.4, augustus_masked-scaffold00375-abinit-gene-0.8, augustus_masked-scaffold00377-abinit-gene-1.7, augustus_masked-scaffold00395-abinit-gene-1.1, augustus_masked-scaffold00416-abinit-gene-1.9, augustus_masked-scaffold00445-abinit-gene-0.18, augustus_masked-scaffold00455-abinit-gene-1.1, augustus_masked-scaffold00483-abinit-gene-0.3, augustus_masked-scaffold00497-abinit-gene-0.9, augustus_masked-scaffold00508-abinit-gene-0.2, augustus_masked-scaffold00535-abinit-gene-0.7,
augustus_masked-scaffold00539-abinit-gene-1.4, augustus_masked-scaffold00558-abinit-gene-1.0, augustus_masked-scaffold00562-abinit-gene-0.2, augustus_masked-scaffold00570-abinit-gene-1.2, augustus_masked-scaffold00588-abinit-gene-0.2, augustus_masked-scaffold00596-abinit-gene-0.16, augustus_masked-scaffold00596-abinit-gene-0.24, augustus_masked-scaffold00599-abinit-gene-0.1, augustus_masked-scaffold00605-abinit-gene-0.3, augustus_masked-scaffold00686-abinit-gene-0.13, augustus_masked-scaffold00702-abinit-gene-0.5, augustus_masked-scaffold00719-abinit-gene-0.21, augustus_masked-scaffold00757-abinit-gene-0.20, augustus_masked-scaffold00763-abinit-gene-0.13, augustus_masked-scaffold00805-abinit-gene-0.15, augustus_masked-scaffold00861-abinit-gene-0.10, augustus_masked-scaffold00870-abinit-gene-0.1, augustus_masked-scaffold00884-abinit-gene-0.4, augustus_masked-scaffold00890-abinit-gene-0.10, augustus_masked-scaffold00895-abinit-gene-0.7, augustus_masked-scaffold00908-abinit-gene-0.1, augustus_masked-scaffold00939-abinit-gene-0.7, augustus_masked-scaffold01016-abinit-gene-0.13, augustus_masked-scaffold01050-abinit-gene-0.6, augustus_masked-scaffold01084-abinit-gene-0.0,
augustus_masked-scaffold01113-abinit-gene-0.9, augustus_masked-scaffold01123-abinit-gene-0.9, augustus_masked-scaffold01134-abinit-gene-0.16, augustus_masked-scaffold01144-abinit-gene-0.13, augustus_masked-scaffold01179-abinit-gene-0.18, augustus_masked-scaffold01193-abinit-gene-0.7, augustus_masked-scaffold01205-abinit-gene-0.1, augustus_masked-scaffold01219-abinit-gene-0.1, augustus_masked-scaffold01224-abinit-gene-0.10, augustus_masked-scaffold01247-abinit-gene-0.11, augustus_masked-scaffold01247-abinit-gene-0.14, augustus_masked-scaffold01260-abinit-gene-0.8, augustus_masked-scaffold01272-abinit-gene-0.3, augustus_masked-scaffold01288-abinit-gene-0.2, augustus_masked-scaffold01291-abinit-gene-0.5, augustus_masked-scaffold01325-abinit-gene-0.1, augustus_masked-scaffold01411-abinit-gene-0.18, augustus_masked-scaffold01417-abinit-gene-0.5, augustus_masked-scaffold01455-abinit-gene-0.7, augustus_masked-scaffold01466-abinit-gene-0.2, augustus_masked-scaffold01486-abinit-gene-0.6, augustus_masked-scaffold01491-abinit-gene-0.10, augustus_masked-scaffold01535-abinit-gene-0.10, augustus_masked-scaffold01535-abinit-gene-0.8, augustus_masked-scaffold01548-abinit-gene-0.13,
augustus_masked-scaffold01551-abinit-gene-0.12, augustus_masked-scaffold01556-abinit-gene-0.2, augustus_masked-scaffold01565-abinit-gene-0.7, augustus_masked-scaffold01565-abinit-gene-0.8, augustus_masked-scaffold01582-abinit-gene-0.13, augustus_masked-scaffold01618-abinit-gene-0.5, augustus_masked-scaffold01642-abinit-gene-0.4, augustus_masked-scaffold01652-abinit-gene-0.2, augustus_masked-scaffold01690-abinit-gene-0.0, augustus_masked-scaffold01785-abinit-gene-0.15, augustus_masked-scaffold01807-abinit-gene-0.6, augustus_masked-scaffold01847-abinit-gene-0.0, augustus_masked-scaffold01871-abinit-gene-0.7, augustus_masked-scaffold01872-abinit-gene-0.7, augustus_masked-scaffold01931-abinit-gene-0.0, augustus_masked-scaffold01933-abinit-gene-0.5, augustus_masked-scaffold01939-abinit-gene-0.7, augustus_masked-scaffold01942-abinit-gene-0.8, augustus_masked-scaffold02027-abinit-gene-0.4, augustus_masked-scaffold02045-abinit-gene-0.7, augustus_masked-scaffold02060-abinit-gene-0.3, augustus_masked-scaffold02068-abinit-gene-0.0, augustus_masked-scaffold02092-abinit-gene-0.14, augustus_masked-scaffold02097-abinit-gene-0.3, augustus_masked-scaffold02151-abinit-gene-0.3,
augustus_masked-scaffold02180-abinit-gene-0.3, augustus_masked-scaffold02229-abinit-gene-0.0, augustus_masked-scaffold02253-abinit-gene-0.6, augustus_masked-scaffold02258-abinit-gene-0.11, augustus_masked-scaffold02272-abinit-gene-0.5, augustus_masked-scaffold02276-abinit-gene-0.3, augustus_masked-scaffold02317-abinit-gene-0.7, augustus_masked-scaffold02391-abinit-gene-0.3, augustus_masked-scaffold02422-abinit-gene-0.4, augustus_masked-scaffold02452-abinit-gene-0.0, augustus_masked-scaffold02460-abinit-gene-0.3, augustus_masked-scaffold02529-abinit-gene-0.0, augustus_masked-scaffold02586-abinit-gene-0.8, augustus_masked-scaffold02590-abinit-gene-0.0, augustus_masked-scaffold02592-abinit-gene-0.2, augustus_masked-scaffold02709-abinit-gene-0.4, augustus_masked-scaffold02734-abinit-gene-0.2, augustus_masked-scaffold02758-abinit-gene-0.3, augustus_masked-scaffold02780-abinit-gene-0.2, augustus_masked-scaffold02792-abinit-gene-0.6, augustus_masked-scaffold02812-abinit-gene-0.10, augustus_masked-scaffold02835-abinit-gene-0.7, augustus_masked-scaffold02895-abinit-gene-0.5, augustus_masked-scaffold02919-abinit-gene-0.1, augustus_masked-scaffold02925-abinit-gene-0.0,
augustus_masked-scaffold02942-abinit-gene-0.3, augustus_masked-scaffold02957-abinit-gene-0.2, augustus_masked-scaffold02963-abinit-gene-0.7, augustus_masked-scaffold03013-abinit-gene-0.4, augustus_masked-scaffold03015-abinit-gene-0.6, augustus_masked-scaffold03093-abinit-gene-0.2, augustus_masked-scaffold03112-abinit-gene-0.0, augustus_masked-scaffold03122-abinit-gene-0.8, augustus_masked-scaffold03123-abinit-gene-0.7, augustus_masked-scaffold03152-abinit-gene-0.1, augustus_masked-scaffold03173-abinit-gene-0.0, augustus_masked-scaffold03198-abinit-gene-0.4, augustus_masked-scaffold03251-abinit-gene-0.4, augustus_masked-scaffold03263-abinit-gene-0.0, augustus_masked-scaffold03361-abinit-gene-0.4, augustus_masked-scaffold03405-abinit-gene-0.0, augustus_masked-scaffold03425-abinit-gene-0.4, augustus_masked-scaffold03445-abinit-gene-0.8, augustus_masked-scaffold03448-abinit-gene-0.0, augustus_masked-scaffold03608-abinit-gene-0.5, augustus_masked-scaffold03795-abinit-gene-0.3, augustus_masked-scaffold03806-abinit-gene-0.1, augustus_masked-scaffold03931-abinit-gene-0.3, augustus_masked-scaffold03932-abinit-gene-0.7, augustus_masked-scaffold03959-abinit-gene-0.4,
augustus_masked-scaffold03970-abinit-gene-0.10, augustus_masked-scaffold03994-abinit-gene-0.6, augustus_masked-scaffold04044-abinit-gene-0.5, augustus_masked-scaffold04062-abinit-gene-0.8, augustus_masked-scaffold04161-abinit-gene-0.1, augustus_masked-scaffold04200-abinit-gene-0.0, augustus_masked-scaffold04368-abinit-gene-0.3, augustus_masked-scaffold04403-abinit-gene-0.2, augustus_masked-scaffold04465-abinit-gene-0.0, augustus_masked-scaffold04487-abinit-gene-0.1, augustus_masked-scaffold04489-abinit-gene-0.4, augustus_masked-scaffold04516-abinit-gene-0.2, augustus_masked-scaffold04528-abinit-gene-0.5, augustus_masked-scaffold04568-abinit-gene-0.0, augustus_masked-scaffold04612-abinit-gene-0.1, augustus_masked-scaffold04655-abinit-gene-0.3, augustus_masked-scaffold04717-abinit-gene-0.3, augustus_masked-scaffold04832-abinit-gene-0.2, augustus_masked-scaffold04927-abinit-gene-0.4, augustus_masked-scaffold04937-abinit-gene-0.1, augustus_masked-scaffold04983-abinit-gene-0.2, augustus_masked-scaffold05002-abinit-gene-0.2, augustus_masked-scaffold05072-abinit-gene-0.5, augustus_masked-scaffold05093-abinit-gene-0.7, augustus_masked-scaffold05095-abinit-gene-0.4,
augustus_masked-scaffold05334-abinit-gene-0.7, augustus_masked-scaffold05430-abinit-gene-0.6, augustus_masked-scaffold05436-abinit-gene-0.1, augustus_masked-scaffold05451-abinit-gene-0.7, augustus_masked-scaffold05476-abinit-gene-0.2, augustus_masked-scaffold05531-abinit-gene-0.1, augustus_masked-scaffold05534-abinit-gene-0.4, augustus_masked-scaffold05543-abinit-gene-0.1, augustus_masked-scaffold05623-abinit-gene-0.1, augustus_masked-scaffold05638-abinit-gene-0.1, augustus_masked-scaffold05693-abinit-gene-0.3, augustus_masked-scaffold05755-abinit-gene-0.4, augustus_masked-scaffold05793-abinit-gene-0.4, augustus_masked-scaffold05814-abinit-gene-0.0, augustus_masked-scaffold05903-abinit-gene-0.2, augustus_masked-scaffold05976-abinit-gene-0.6, augustus_masked-scaffold05997-abinit-gene-0.1, augustus_masked-scaffold06178-abinit-gene-0.1, augustus_masked-scaffold06217-abinit-gene-0.0, augustus_masked-scaffold06231-abinit-gene-0.2, augustus_masked-scaffold06296-abinit-gene-0.5, augustus_masked-scaffold06329-abinit-gene-0.1, augustus_masked-scaffold06344-abinit-gene-0.1, augustus_masked-scaffold06478-abinit-gene-0.1, augustus_masked-scaffold06495-abinit-gene-0.1,
augustus_masked-scaffold06558-abinit-gene-0.0, augustus_masked-scaffold06704-abinit-gene-0.4, augustus_masked-scaffold06711-abinit-gene-0.2, augustus_masked-scaffold06810-abinit-gene-0.1, augustus_masked-scaffold06851-abinit-gene-0.3, augustus_masked-scaffold06915-abinit-gene-0.1, augustus_masked-scaffold06931-abinit-gene-0.2, augustus_masked-scaffold06933-abinit-gene-0.0, augustus_masked-scaffold06999-abinit-gene-0.0, augustus_masked-scaffold07061-abinit-gene-0.3, augustus_masked-scaffold07084-abinit-gene-0.4, augustus_masked-scaffold07107-abinit-gene-0.1, augustus_masked-scaffold07152-abinit-gene-0.3, augustus_masked-scaffold07220-abinit-gene-0.3, augustus_masked-scaffold07248-abinit-gene-0.0, augustus_masked-scaffold07370-abinit-gene-0.2, augustus_masked-scaffold07373-abinit-gene-0.3, augustus_masked-scaffold07529-abinit-gene-0.0, augustus_masked-scaffold07538-abinit-gene-0.2, augustus_masked-scaffold07593-abinit-gene-0.2, augustus_masked-scaffold07604-abinit-gene-0.0, augustus_masked-scaffold07632-abinit-gene-0.5, augustus_masked-scaffold07656-abinit-gene-0.8, augustus_masked-scaffold07682-abinit-gene-0.3, augustus_masked-scaffold07702-abinit-gene-0.5,
augustus_masked-scaffold07712-abinit-gene-0.1, augustus_masked-scaffold07719-abinit-gene-0.1, augustus_masked-scaffold07743-abinit-gene-0.1, augustus_masked-scaffold07819-abinit-gene-0.4, augustus_masked-scaffold07895-abinit-gene-0.0, augustus_masked-scaffold08088-abinit-gene-0.0, augustus_masked-scaffold08110-abinit-gene-0.1, augustus_masked-scaffold08111-abinit-gene-0.3, augustus_masked-scaffold08131-abinit-gene-0.2, augustus_masked-scaffold08426-abinit-gene-0.1, augustus_masked-scaffold08507-abinit-gene-0.2, augustus_masked-scaffold08524-abinit-gene-0.0, augustus_masked-scaffold08533-abinit-gene-0.1, augustus_masked-scaffold08626-abinit-gene-0.2, augustus_masked-scaffold08671-abinit-gene-0.1, augustus_masked-scaffold08787-abinit-gene-0.1, augustus_masked-scaffold08787-abinit-gene-0.3, augustus_masked-scaffold09070-abinit-gene-0.0, augustus_masked-scaffold09204-abinit-gene-0.2, augustus_masked-scaffold09240-abinit-gene-0.5, augustus_masked-scaffold09351-abinit-gene-0.1, augustus_masked-scaffold09450-abinit-gene-0.2, augustus_masked-scaffold09474-abinit-gene-0.0, augustus_masked-scaffold09597-abinit-gene-0.0, augustus_masked-scaffold09709-abinit-gene-0.3,
augustus_masked-scaffold09728-abinit-gene-0.1, augustus_masked-scaffold09818-abinit-gene-0.1, augustus_masked-scaffold09874-abinit-gene-0.0, augustus_masked-scaffold09882-abinit-gene-0.2, augustus_masked-scaffold09885-abinit-gene-0.1, augustus_masked-scaffold09890-abinit-gene-0.0, augustus_masked-scaffold10090-abinit-gene-0.0, augustus_masked-scaffold10147-abinit-gene-0.1, augustus_masked-scaffold10159-abinit-gene-0.1, augustus_masked-scaffold10251-abinit-gene-0.5, augustus_masked-scaffold10367-abinit-gene-0.0, augustus_masked-scaffold10463-abinit-gene-0.2, augustus_masked-scaffold10767-abinit-gene-0.0, augustus_masked-scaffold10941-abinit-gene-0.1, augustus_masked-scaffold10997-abinit-gene-0.0, augustus_masked-scaffold11026-abinit-gene-0.1, augustus_masked-scaffold11108-abinit-gene-0.5, augustus_masked-scaffold11482-abinit-gene-0.2, augustus_masked-scaffold11498-abinit-gene-0.2, augustus_masked-scaffold11551-abinit-gene-0.4, augustus_masked-scaffold11603-abinit-gene-0.5, augustus_masked-scaffold12219-abinit-gene-0.0, augustus_masked-scaffold12307-abinit-gene-0.1, augustus_masked-scaffold12418-abinit-gene-0.3, augustus_masked-scaffold12425-abinit-gene-0.1,
augustus_masked-scaffold12591-abinit-gene-0.0, augustus_masked-scaffold13025-abinit-gene-0.0, augustus_masked-scaffold13150-abinit-gene-0.1, augustus_masked-scaffold13160-abinit-gene-0.0, augustus_masked-scaffold13260-abinit-gene-0.1, augustus_masked-scaffold13404-abinit-gene-0.0, augustus_masked-scaffold13436-abinit-gene-0.0, augustus_masked-scaffold13590-abinit-gene-0.0, augustus_masked-scaffold13700-abinit-gene-0.0, augustus_masked-scaffold13811-abinit-gene-0.0, augustus_masked-scaffold14109-abinit-gene-0.0, augustus_masked-scaffold14162-abinit-gene-0.0, augustus_masked-scaffold14169-abinit-gene-0.1, augustus_masked-scaffold14368-abinit-gene-0.0, augustus_masked-scaffold14370-abinit-gene-0.0, augustus_masked-scaffold14621-abinit-gene-0.2, augustus_masked-scaffold14886-abinit-gene-0.1, augustus_masked-scaffold15108-abinit-gene-0.0, augustus_masked-scaffold15196-abinit-gene-0.1, augustus_masked-scaffold15311-abinit-gene-0.0, augustus_masked-scaffold15496-abinit-gene-0.2, augustus_masked-scaffold15735-abinit-gene-0.0, augustus_masked-scaffold16208-abinit-gene-0.0, augustus_masked-scaffold16282-abinit-gene-0.0, augustus_masked-scaffold16337-abinit-gene-0.0,
augustus_masked-scaffold16503-abinit-gene-0.2, augustus_masked-scaffold16671-abinit-gene-0.1, augustus_masked-scaffold16892-abinit-gene-0.1, augustus_masked-scaffold17179-abinit-gene-0.0, augustus_masked-scaffold17484-abinit-gene-0.0, augustus_masked-scaffold17572-abinit-gene-0.1, augustus_masked-scaffold17786-abinit-gene-0.0, augustus_masked-scaffold17972-abinit-gene-0.1, augustus_masked-scaffold17972-abinit-gene-0.2, augustus_masked-scaffold18132-abinit-gene-0.0, augustus_masked-scaffold18273-abinit-gene-0.0, augustus_masked-scaffold18504-abinit-gene-0.0, augustus_masked-scaffold20119-abinit-gene-0.0, augustus_masked-scaffold20124-abinit-gene-0.2, augustus_masked-scaffold20211-abinit-gene-0.1, augustus_masked-scaffold20578-abinit-gene-0.0, augustus_masked-scaffold20662-abinit-gene-0.0, augustus_masked-scaffold20700-abinit-gene-0.1, augustus_masked-scaffold21197-abinit-gene-0.0, augustus_masked-scaffold21631-abinit-gene-0.0, augustus_masked-scaffold21951-abinit-gene-0.0, augustus_masked-scaffold22331-abinit-gene-0.1, augustus_masked-scaffold22518-abinit-gene-0.1, augustus_masked-scaffold22906-abinit-gene-0.0, augustus_masked-scaffold23784-abinit-gene-0.0,
augustus_masked-scaffold24805-abinit-gene-0.0, augustus_masked-scaffold24820-abinit-gene-0.0, augustus_masked-scaffold25566-abinit-gene-0.0, augustus_masked-scaffold25896-abinit-gene-0.2, augustus_masked-scaffold25940-abinit-gene-0.1, augustus_masked-scaffold26103-abinit-gene-0.0, augustus_masked-scaffold26620-abinit-gene-0.0, augustus_masked-scaffold27181-abinit-gene-0.0, augustus_masked-scaffold27205-abinit-gene-0.1, augustus_masked-scaffold27982-abinit-gene-0.0, augustus_masked-scaffold31443-abinit-gene-0.0, augustus_masked-scaffold33358-abinit-gene-0.0, augustus_masked-scaffold33456-abinit-gene-0.0, augustus_masked-scaffold34877-abinit-gene-0.0, augustus_masked-scaffold35840-abinit-gene-0.0, augustus_masked-scaffold36364-abinit-gene-0.0, augustus_masked-scaffold38732-abinit-gene-0.0, augustus_masked-scaffold39160-abinit-gene-0.0, augustus_masked-scaffold39937-abinit-gene-0.0, g10075, g10087, g10116, g10170, g10204, g10212,
g1034, g10358, g10361, g10363, g10365, g10366, g10435, g10474, g10519, g10578, g10586, g10606, g10624, g1072, g10751, g10753, g10781, g10803, g10812, g10842, g10843, g10870, g10875, g10882, g10928,
g11017, g11023, g11043, g11044, g11073, g11116, g11169, g11207, g11208, g11266, g1130, g11304, g11423, g11453, g11458, g11481, g11514, g11522, g1157, g11615, g11622, g11624, g11625, g11660, g11666,
g11675, g11713, g11780, g1186, g11864, g11928, g11958, g12060, g12073, g12113, g12155, g12176, g12201, g12231, g12258, g12271, g1233, g12356, g12357, g12374, g12389, g12488, g12510, g12511, g12536,
g12554, g12561, g12575, g1258, g12585, g12587, g12602, g12615, g12640, g12642, g12676, g12696, g12699, g12707, g12719, g12725, g12727, g12732, g128, g12804, g12829, g12844, g12886, g1295, g1298,
g13007, g13013, g13049, g13082, g1313, g13132, g13144, g13154, g13162, g13212, g13226, g13247, g13305, g13307, g13346, g13393, g13457, g13458, g13468, g13475, g13481, g13499, g13573, g13584, g13616,
g13617, g13662, g13671, g13729, g13737, g13745, g13746, g13770, g13779, g13788, g13828, g13829, g1385, g13872, g13876, g13958, g14004, g14025, g14090, g14140, g14170, g14172, g14180, g14199, g14266,
g14306, g14314, g14315, g1432, g14356, g14385, g14396, g14408, g14459, g14509, g14517, g14531, g14533, g14534, g14566, g14613, g1468, g14687, g14724, g14783, g14796, g14873, g14879, g14893, g14905,
g14907, g14908, g14932, g14966, g15001, g1508, g15103, g15124, g15163, g15168, g15233, g15294, g153, g15300, g15320, g15323, g15335, g15340, g15402, g15411, g15479, g15496, g15506, g15541, g15638,
g15648, g15658, g15659, g15660, g15673, g15725, g15735, g1577, g15777, g1590, g15905, g15919, g15936, g15950, g15955, g15976, g15977, g15982, g16007, g16024, g16027, g16048, g16053, g16081, g16096,
g16110, g16165, g16173, g16202, g16266, g16290, g16310, g16333, g16344, g16346, g16391, g164, g16411, g16423, g16432, g16434, g16472, g16473, g16495, g16498, g16548, g16602, g1661, g1665, g16666,
g16711, g16722, g16730, g16739, g1677, g16798, g16822, g16911, g16970, g17, g17016, g17053, g17162, g17199, g17212, g17214, g17228, g17229, g17238, g17257, g17268, g17283, g17306, g17412, g1743,
g1744, g17448, g17455, g1748, g17494, g17509, g17516, g17522, g17531, g17542, g176, g17601, g17633, g17669, g17689, g17702, g17723, g17745, g17762, g17774, g17775, g17785, g17787, g17816, g17920,
g17975, g17986, g17996, g18023, g18033, g18091, g18096, g18161, g182, g18211, g18220, g18221, g1825, g18292, g18305, g18390, g18391, g18398, g18438, g18554, g18614, g1870, g18713, g18776, g18783,
g18786, g18787, g18801, g18816, g18817, g18859, g18871, g18895, g18928, g18951, g1896, g18980, g1900, g19075, g19089, g19166, g19259, g19292, g19304, g19319, g19324, g19359, g1939, g19400, g19436,
g19440, g19447, g19509, g19526, g1961, g19611, g19612, g19662, g19665, g19675, g19677, g19702, g19705, g19734, g19756, g19813, g19848, g19903, g19916, g19940, g20014, g20015, g20031, g20056, g20060,
g20065, g20079, g20123, g20139, g20145, g20257, g20285, g20294, g20338, g20339, g2035, g20394, g20404, g20436, g20437, g20438, g20442, g20468, g20524, g20542, g20558, g20584, g20623, g20635, g20643,
g20654, g20782, g20798, g20808, g20840, g20853, g20893, g20962, g20974, g20987, g20990, g21001, g21012, g21095, g21097, g21192, g21206, g21217, g21223, g21265, g21278, g21296, g2133, g21358, g21416,
g21422, g21444, g21465, g21474, g21503, g21514, g21521, g21524, g21528, g2155, g21559, g21567, g21583, g21698, g21715, g21716, g21724, g21732, g21738, g21747, g21749, g21766, g2178, g21784, g21824,
g21917, g21954, g21956, g21961, g21970, g21976, g21980, g21981, g22016, g22053, g2207, g2210, g22119, g22124, g22129, g22146, g22169, g22194, g22196, g22240, g22257, g22261, g2230, g22305, g2233,
g22360, g22388, g22400, g22404, g2241, g22424, g22425, g22447, g22454, g22461, g22546, g22556, g22586, g22598, g22620, g22691, g22714, g22782, g22821, g22862, g22877, g22878, g22887, g22889, g22909,
g22914, g2294, g22965, g22991, g22995, g23001, g23014, g23020, g23120, g23148, g2316, g23188, g23208, g23211, g23226, g23241, g23242, g23263, g23268, g23272, g23307, g23322, g23332, g23367, g23418,
g23423, g23460, g23496, g23519, g23528, g23529, g23541, g2356, g23571, g23595, g23617, g23640, g2367, g23688, g23711, g23725, g23728, g2373, g23730, g23734, g23743, g23748, g23782, g23804, g23832,
g23841, g23871, g23876, g23878, g23892, g23935, g23988, g2401, g24018, g24023, g24025, g24075, g24104, g24167, g24217, g24218, g24239, g24287, g24296, g24309, g24402, g24405, g24436, g24487, g24516,
g24556, g24644, g24645, g24662, g24692, g24745, g24793, g24833, g2484, g24862, g24867, g2487, g24887, g24897, g24931, g25021, g25034, g25079, g25159, g25214, g25230, g25234, g25244, g25267, g25272,
g25292, g25299, g25315, g25321, g25349, g2537, g25384, g25390, g25391, g25463, g25464, g25473, g25497, g25534, g25558, g25583, g25610, g25633, g25664, g25713, g25725, g25727, g25730, g2576, g25765,
g25813, g25836, g25845, g25859, g25871, g25878, g25891, g25892, g25981, g26000, g26089, g2617, g26216, g26219, g26250, g26265, g26276, g26277, g26290, g26303, g26411, g26414, g2647, g26524, g26529,
g26540, g2657, g26584, g26602, g26615, g26620, g26622, g26629, g26673, g26680, g26708, g26783, g26809, g26825, g26904, g26950, g26963, g27033, g27039, g27106, g27116, g27156, g27169, g27171, g27220,
g27224, g27287, g27315, g27349, g27367, g27420, g2744, g2745, g27537, g2754, g2758, g27609, g27653, g2768, g27708, g27724, g27756, g27802, g2781, g27839, g27842, g27883, g27901, g27950, g27971,
g27997, g28055, g28059, g28093, g28100, g28101, g28106, g28127, g282, g2820, g28266, g28271, g28299, g28315, g28348, g28349, g28357, g28361, g28376, g28409, g28464, g28470, g28497, g28517, g28546,
g28564, g28585, g28595, g28647, g2865, g28714, g28787, g28814, g28847, g28866, g28883, g28912, g2894, g28947, g28953, g29033, g29040, g29123, g29139, g29157, g29164, g29222, g29223, g29226, g29227,
g29266, g29285, g29288, g29310, g2933, g29349, g29389, g29423, g29570, g29589, g29618, g29634, g29693, g29694, g29701, g29767, g29773, g29794, g29827, g2987, g29875, g29883, g29889, g29987, g29988,
g30011, g30013, g30021, g30133, g3014, g30149, g30150, g30169, g30198, g3021, g3022, g30230, g30253, g30256, g30261, g30325, g30402, g3041, g30438, g30446, g3057, g30570, g30573, g30596, g30695,
g30703, g30704, g30711, g30714, g30723, g30761, g30769, g30797, g30804, g30857, g30893, g30903, g30996, g31047, g31080, g31140, g3120, g31202, g31208, g31229, g31291, g31329, g31330, g31367, g31378,
g31435, g31438, g31461, g31501, g31505, g31543, g3155, g31591, g31602, g31630, g31643, g31670, g31753, g31762, g31775, g31815, g31882, g31883, g31884, g31889, g31903, g31969, g3199, g3204, g32041,
g32083, g32141, g32207, g32224, g32254, g32290, g32367, g32516, g32520, g32522, g32531, g3255, g32570, g32629, g32637, g32706, g3271, g32710, g3272, g32727, g3273, g32782, g32799, g32823, g32824,
g32835, g3287, g32901, g32920, g32933, g32978, g33006, g33019, g33024, g3311, g33141, g3315, g33183, g33191, g33194, g33265, g33277, g33397, g33449, g335, g33503, g33511, g336, g33640, g33689,
g33752, g33757, g33781, g33800, g33812, g33846, g33864, g33922, g33930, g33956, g33979, g33986, g33998, g34, g34029, g34032, g34080, g34118, g34133, g34188, g34197, g34224, g34229, g34241, g34246,
g34290, g34298, g34312, g34361, g34407, g34432, g34433, g34434, g34469, g34525, g34590, g34591, g34603, g34608, g3464, g34671, g34725, g34732, g34797, g34804, g34853, g34874, g34889, g3490, g34909,
g34923, g35053, g35099, g35128, g35141, g3517, g35199, g35225, g35262, g35291, g35297, g35314, g35327, g35343, g35351, g35366, g35399, g35419, g3542, g35429, g35446, g35455, g35463, g35475, g35478,
g3551, g35516, g35533, g35537, g35556, g35558, g35567, g35578, g35582, g35643, g35661, g35696, g35744, g35757, g35761, g35794, g35852, g35864, g35871, g35884, g35898, g35904, g35950, g35952, g35983,
g36010, g36049, g36128, g36171, g36175, g36192, g36217, g36244, g36247, g36269, g36270, g36319, g36335, g36343, g36363, g36384, g36405, g36437, g36476, g36480, g36481, g36518, g36604, g36663, g36698,
g36813, g36826, g3684, g36856, g36873, g36892, g36895, g36903, g36932, g36959, g37006, g37022, g37058, g37077, g37084, g37096, g371, g37169, g37177, g37195, g37220, g37229, g373, g37301, g37304,
g37323, g37354, g37373, g37407, g37416, g37435, g37474, g37551, g37571, g37591, g37595, g37619, g37657, g37689, g37736, g37830, g37873, g37897, g3793, g3800, g38002, g38004, g38065, g38107, g38178

Regulon: maker-scaffold03851-augustus-gene-0.22 targets
